Redox homeostasis > low-molecular-weight scavengers > ascorbate biosynthesis > GDP-L-galactose phosphorylase (VTC2/5)
Arabidopsis thaliana, MapMan bin assignment (Mercator4 X4, Ensembl Plants 39)

Identifier: 10.3.1.5
Parent bin: Redox homeostasis > low-molecular-weight scavengers > ascorbate biosynthesis

Genes assigned to this bin (1):
- VTC2 (GDP-L-galactose phosphorylase 1)
